Organism: Streptomyces griseofuscus. Proteins placed by automatic annotation (unreviewed entries).

Sub-pathway: D-glyceraldehyde 3-phosphate and glycerone phosphate from D-glucose
Step 2 of 4: glucose-6-phosphate isomerase (EC 5.3.1.9). Genes: pgi (CQW44_00675, A0A3R8QFX8), pgi (CQW44_20985, A0A426S4E0)
  alpha-D-glucose 6-phosphate = beta-D-fructose 6-phosphate [RHEA:11816]
Step 3 of 4: diphosphate--fructose-6-phosphate 1-phosphotransferase (EC 2.7.1.90). Genes: pfp (CQW44_01645, A0A1X4GMY7)
  beta-D-fructose 6-phosphate + diphosphate = beta-D-fructose 1,6-bisphosphate + phosphate + H(+) [RHEA:13613]
Step 3 of 4: 6-phosphofructokinase (EC 2.7.1.11). Genes: pfkA (CQW44_31205, A0A3R8Q6D9), pfkA (CQW44_22005, A0A426S2Z7)
  beta-D-fructose 6-phosphate + ATP = beta-D-fructose 1,6-bisphosphate + ADP + H(+) [RHEA:16109]
Step 4 of 4: fructose-bisphosphate aldolase (EC 4.1.2.13). Genes: CQW44_11025 (A0A3R8QDS5)
  beta-D-fructose 1,6-bisphosphate = D-glyceraldehyde 3-phosphate + dihydroxyacetone phosphate [RHEA:14729]

Sub-pathway: D-glyceraldehyde 3-phosphate from glycerone phosphate
Step 1 of 1: triose-phosphate isomerase (EC 5.3.1.1). Genes: tpiA (CQW44_00695, A0A3R8RIY5)
  D-glyceraldehyde 3-phosphate = dihydroxyacetone phosphate [RHEA:18585]

Sub-pathway: pyruvate from D-glyceraldehyde 3-phosphate
Step 2 of 5: phosphoglycerate kinase (EC 2.7.2.3). Genes: pgk (CQW44_00700, A0A426SDN5)
  (2R)-3-phosphoglycerate + ATP = (2R)-3-phospho-glyceroyl phosphate + ADP [RHEA:14801]
Step 3 of 5: phosphoglycerate mutase (2,3-diphosphoglycerate-dependent) (EC 5.4.2.11); phosphoglycerate mutase (2,3-diphosphoglycerate-independent) (EC 5.4.2.12). Genes: gpmA (CQW44_24305, A0A3R8WQS3)
  (2R)-2-phosphoglycerate = (2R)-3-phosphoglycerate [RHEA:15901]
Step 4 of 5: phosphopyruvate hydratase (EC 4.2.1.11). Genes: eno (CQW44_34100, A0A3R8RFI2)
  (2R)-2-phosphoglycerate = phosphoenolpyruvate + H2O [RHEA:10164]
Step 5 of 5: pyruvate kinase (EC 2.7.1.40). Genes: pyk (CQW44_01035, A0A3R8RQI9), pyk (CQW44_22020, A0A3R8WRA2)
  pyruvate + ATP = phosphoenolpyruvate + ADP + H(+) [RHEA:18157]

Pathway: glycolysis (carbohydrate degradation) in Streptomyces griseofuscus.
